A KEGG organism pathway
Organism: Acinetobacter bouvetii (Prokaryotes > Bacteria > other Gammaproteobacteria > Acinetobacter)
Genes are placed on KEGG's reference pathway by orthology. The organism may not use every step.

Reaction sequence 1
(1) Phosphatidate => CDP-diacylglycerol. CTP + Phosphatidate <=> Diphosphate + CDP-diacylglycerol (R01799, EC 2.7.7.41). Catalysed by phosphatidate cytidylyltransferase: cdsA (ACBO_13760).
(2) CDP-diacylglycerol => Phosphatidylserine. CDP-diacylglycerol + L-Serine <=> CMP + Phosphatidylserine (R01800, EC 2.7.8.8). Catalysed by CDP-diacylglycerol---serine O-phosphatidyltransferase: pssA (ACBO_04600).
(3) Phosphatidylserine => Phosphatidylethanolamine. Phosphatidylserine <=> Phosphatidylethanolamine + CO2 (R02055, EC 4.1.1.65). Catalysed by phosphatidylserine decarboxylase: psd (ACBO_30210).

Further reactions
1,2-Diacyl-sn-glycerol => Phosphatidate. ATP + 1,2-Diacyl-sn-glycerol <=> ADP + Phosphatidate (R02240, EC 2.7.1.107). Catalysed by diacylglycerol kinase (ATP): dgkA (ACBO_09100).
Phosphatidylcholine => Choline phosphate + 1,2-Diacyl-sn-glycerol. Phosphatidylcholine + H2O <=> 1,2-Diacyl-sn-glycerol + Choline phosphate (R01312, EC 3.1.4.3). Catalysed by phospholipase C: plcN (ACBO_30460).
Phosphatidylcholine => 1-Acyl-sn-glycero-3-phosphocholine. Phosphatidylcholine + H2O <=> 1-Acyl-sn-glycero-3-phosphocholine + Fatty acid (R01315, EC 3.1.1.4). Catalysed by phospholipase A1/A2: pldA (ACBO_14490).
Phosphatidylcholine => 2-Acyl-sn-glycero-3-phosphocholine. Phosphatidylcholine + H2O <=> 2-Acyl-sn-glycero-3-phosphocholine + Fatty acid (R01316, EC 3.1.1.32). Catalysed by phospholipase A1/A2: pldA.
sn-Glycero-3-phosphocholine => sn-Glycerol 3-phosphate + Choline. sn-Glycero-3-phosphocholine + H2O <=> Choline + sn-Glycerol 3-phosphate (R01030, EC 3.1.4.46). Catalysed by glycerophosphoryl diester phosphodiesterase: ugpQ (ACBO_06020).
sn-Glycerol 3-phosphate <=> Glycerone phosphate. sn-Glycerol 3-phosphate + NAD+ <=> Glycerone phosphate + NADH + H+ (R00842, EC 1.1.1.94). Catalysed by glycerol-3-phosphate dehydrogenase (NAD(P)+): gpsA (ACBO_12500).
sn-Glycerol 3-phosphate <=> Glycerone phosphate. sn-Glycerol 3-phosphate + NADP+ <=> Glycerone phosphate + NADPH + H+ (R00844, EC 1.1.1.94). Catalysed by glycerol-3-phosphate dehydrogenase (NAD(P)+): gpsA.
sn-Glycerol 3-phosphate <=> Glycerone phosphate. sn-Glycerol 3-phosphate + FAD <=> Glycerone phosphate + FADH2 (R00848, EC 1.1.5.3). Catalysed by glycerol-3-phosphate dehydrogenase: glpD (ACBO_22710).
sn-Glycerol 3-phosphate => 1-Acyl-sn-glycerol 3-phosphate. sn-Glycerol 3-phosphate + Acyl-CoA <=> 1-Acyl-sn-glycerol 3-phosphate + CoA (R00851, EC 2.3.1.15). Catalysed by glycerol-3-phosphate O-acyltransferase: plsB_1 (ACBO_03790), plsB_2 (ACBO_15900).
Phosphatidylserine => 2-Acyl-sn-glycero-3-phosphoserine. Phosphatidylserine + H2O <=> 2-Acyl-sn-glycero-3-phosphoserine + Fatty acid (R04034, EC 3.1.1.32). Catalysed by phospholipase A1/A2: pldA.
Phosphatidylethanolamine => Ethanolamine phosphate + 1,2-Diacyl-sn-glycerol. Phosphatidylethanolamine + H2O <=> 1,2-Diacyl-sn-glycerol + Ethanolamine phosphate (R02052, EC 3.1.4.3). Catalysed by phospholipase C: plcN.
Ethanolamine <=> Acetaldehyde. Ethanolamine <=> Acetaldehyde + Ammonia (R00749, EC 4.3.1.7). Catalysed by ethanolamine ammonia-lyase large subunit: eutB (ACBO_24380); ethanolamine ammonia-lyase small subunit: eutC (ACBO_24370).
Phosphatidylethanolamine => 1-Acyl-sn-glycero-3-phosphoethanolamine. Phosphatidylethanolamine + H2O <=> 1-Acyl-sn-glycero-3-phosphoethanolamine + Fatty acid (R02053, EC 3.1.1.4). Catalysed by phospholipase A1/A2: pldA.
sn-Glycero-3-phosphoethanolamine => Ethanolamine + sn-Glycerol 3-phosphate. sn-Glycero-3-phosphoethanolamine + H2O <=> Ethanolamine + sn-Glycerol 3-phosphate (R01470, EC 3.1.4.46). Catalysed by glycerophosphoryl diester phosphodiesterase: ugpQ.
Phosphatidylethanolamine => 2-Acyl-sn-glycero-3-phosphoethanolamine. Phosphatidylethanolamine + H2O <=> 2-Acyl-sn-glycero-3-phosphoethanolamine + Fatty acid (R02054, EC 3.1.1.32). Catalysed by phospholipase A1/A2: pldA.
CDP-diacylglycerol => Phosphatidylglycerophosphate. CDP-diacylglycerol + sn-Glycerol 3-phosphate <=> CMP + Phosphatidylglycerophosphate (R01801, EC 2.7.8.5). Catalysed by CDP-diacylglycerol---glycerol-3-phosphate 3-phosphatidyltransferase: pgsA (ACBO_28830).
Phosphatidylglycerophosphate => Phosphatidylglycerol. Phosphatidylglycerophosphate + H2O <=> Phosphatidylglycerol + Orthophosphate (R02029, EC 3.1.3.27). Catalysed by phosphatidylglycerophosphatase A: pgpA (ACBO_00880).
Phosphatidylglycerol => 1,2-Diacyl-sn-glycerol + 1,2-Diacyl-sn-glycerol. Phosphatidylglycerol + H2O <=> 1,2-Diacyl-sn-glycerol + sn-Glycerol 3-phosphate (R02027, EC 3.1.4.3). Catalysed by phospholipase C: plcN.
Phosphatidylglycerol => Cardiolipin. Phosphatidylglycerol + Phosphatidylethanolamine <=> Cardiolipin + Ethanolamine (R11062, EC 2.7.8.-). Catalysed by cardiolipin synthase C: plD_2 (ACBO_25400).

The pathway described above: Glycerophospholipid metabolism - Acinetobacter bouvetii
KEGG pathway abou00564
Class: Metabolism > Lipid metabolism

Modules complete in this genome
Phosphatidylethanolamine (PE) biosynthesis, PA => PS => PE (M00093)
